Organism: Glycine max
Source: MapMan bin assignment (PLAZA 5.0)

Genes assigned to this bin (3):
- LOC100526964 (uncharacterized LOC100526964)
- LOC100500613 (uncharacterized LOC100500613)
- LOC100785421 (mitochondrial import inner membrane translocase subunit Tim9)

MapMan bin: Protein translocation > mitochondrion > inner mitochondrion membrane TIM22 insertion system > component Tim9
Identifier: 23.2.4.3
Parent bin: Protein translocation > mitochondrion > inner mitochondrion membrane TIM22 insertion system
